# Vancomycin resistance - Halopseudomonas pelagia
KEGG pathway hpeg01502
Organism: Halopseudomonas pelagia (Prokaryotes > Bacteria > other Gammaproteobacteria > Halopseudomonas)
Projected from a reference pathway through KEGG orthologs, so not all of it need apply to this organism.
Class: Human Diseases > Drug resistance: antimicrobial

Genes:
* EAO82_18145: D-alanine--D-alanine ligase [K01921; EC 6.3.2.4]
* alr (EAO82_01265): alanine racemase [K01775; EC 5.1.1.1]
* murF (EAO82_18175): UDP-N-acetylmuramoyl-tripeptide--D-alanyl-D-alanine ligase [K01929; EC 6.3.2.10]
* EAO82_18170: phospho-N-acetylmuramoyl-pentapeptide-transferase [K01000; EC 2.7.8.13]
* murG (EAO82_18155): undecaprenyldiphospho-muramoylpentapeptide beta-N-acetylglucosaminyltransferase [K02563; EC 2.4.1.227]
